Teichoic acid biosynthesis - Pseudolactococcus piscium
KEGG pathway lpk00552
Organism: Pseudolactococcus piscium (Prokaryotes > Bacteria > Bacilli > Pseudolactococcus)
Derived from the reference map by orthology, which does not show that the pathway is active here.
Class: Metabolism > Glycan biosynthesis and metabolism

## Reactions
di-trans,poly-cis-Undecaprenyl diphosphate => di-trans,poly-cis-Undecaprenyl phosphate. di-trans,poly-cis-Undecaprenyl diphosphate + H2O <=> di-trans,poly-cis-Undecaprenyl phosphate + Orthophosphate (R05627, EC 3.6.1.27). Catalysed by undecaprenyl-diphosphatase: LACPI_0381; undecaprenyl-diphosphatase: LACPI_0022.
D-Alanine + (DAG)1 (Glc)2 (GlcNAc)1 (Gro)2 (*)1 (P)2 => (Ala)1 (DAG)1 (Glc)2 (GlcNAc)1 (Gro)2 (*)1 (P)2. ATP + D-Alanine + G13185 <=> AMP + Diphosphate + G13186 (R12812, EC 6.1.1.13). Catalysed by D-alanine--poly(phosphoribitol) ligase subunit 1: dltA (LACPI_1278); membrane protein involved in D-alanine export: dltB (LACPI_1279); D-alanine transfer protein: dltD (LACPI_1281); D-alanine--poly(phosphoribitol) ligase subunit 2: dltC (LACPI_1280).
D-Alanine + (DAG)1 (Gal)2 (Glc)1 (Gro)2 (*)1 (P)2 => (Ala)1 (DAG)1 (Gal)2 (Glc)1 (Gro)2 (*)1 (P)2. ATP + D-Alanine + G13192 <=> AMP + Diphosphate + G13193 (R12904, EC 6.1.1.13). Catalysed by D-alanine--poly(phosphoribitol) ligase subunit 1: dltA; membrane protein involved in D-alanine export: dltB; D-alanine transfer protein: dltD; D-alanine--poly(phosphoribitol) ligase subunit 2: dltC.
UDP-N-acetyl-D-glucosamine + di-trans,poly-cis-Undecaprenyl phosphate => N-Acetyl-alpha-D-glucosaminyl-diphospho-ditrans,octacis-undecaprenol. UDP-N-acetyl-D-glucosamine + di-trans,poly-cis-Undecaprenyl phosphate <=> N-Acetyl-alpha-D-glucosaminyl-diphospho-ditrans,octacis-undecaprenol + UMP (R12859, EC 2.7.8.33). Catalysed by UDP-GlcNAc:undecaprenyl-phosphate/decaprenyl-phosphate GlcNAc-1-phosphate transferase: ysfC (LACPI_0505).
CDP-glycerol + 4-O-[(2R)-1-Glycerophospho]-N-acetyl-beta-D-mannosaminyl-(1->4)-N-acetyl-alpha-D-glucosaminyl-diphospho-ditrans,octacis-undecaprenol => PolyGroP-WTA. n CDP-glycerol + 4-O-[(2R)-1-Glycerophospho]-N-acetyl-beta-D-mannosaminyl-(1->4)-N-acetyl-alpha-D-glucosaminyl-diphospho-ditrans,octacis-undecaprenol <=> n CMP + PolyGroP-WTA (R12861, EC 2.7.8.12). Catalysed by CDP-glycerol glycerophosphotransferase: LACPI_0993.
D-Alanine + alpha-Glycosylated WTA => (Ala)1 (Glc)1 (GlcNAc)1 (Gro)2 (ManNAc)1 (*)1 (P)2 (PP-Und)1. ATP + D-Alanine + alpha-Glycosylated WTA <=> AMP + Diphosphate + G13180 (R12863, EC 6.1.1.13). Catalysed by D-alanine--poly(phosphoribitol) ligase subunit 1: dltA; membrane protein involved in D-alanine export: dltB; D-alanine transfer protein: dltD; D-alanine--poly(phosphoribitol) ligase subunit 2: dltC.
D-Alanine + beta-Glycosylated WTA => (Ala)1 (Glc)1 (GlcNAc)1 (Gro)1 (ManNAc)1 (Rib-ol)2 (*)1 (P)3 (PP-Und)1. ATP + D-Alanine + beta-Glycosylated WTA <=> AMP + Diphosphate + G13171 (R12867, EC 6.1.1.13). Catalysed by D-alanine--poly(phosphoribitol) ligase subunit 1: dltA; membrane protein involved in D-alanine export: dltB; D-alanine transfer protein: dltD; D-alanine--poly(phosphoribitol) ligase subunit 2: dltC.
D-Alanine + alpha-O-GlcNAcylated WTA => (Ala)1 (GlcNAc)2 (Gro)2 (ManNAc)1 (Rib-ol)1 (*)1 (P)3 (PP-Und)1. ATP + D-Alanine + alpha-O-GlcNAcylated WTA <=> AMP + Diphosphate + G13175 (R12871, EC 6.1.1.13). Catalysed by D-alanine--poly(phosphoribitol) ligase subunit 1: dltA; membrane protein involved in D-alanine export: dltB; D-alanine transfer protein: dltD; D-alanine--poly(phosphoribitol) ligase subunit 2: dltC.
D-Alanine + beta-O-GlcNAcylated WTA => (Ala)1 (GlcNAc)2 (Gro)2 (ManNAc)1 (Rib-ol)1 (*)1 (P)3 (PP-Und)1. ATP + D-Alanine + beta-O-GlcNAcylated WTA <=> AMP + Diphosphate + G13177 (R12873, EC 6.1.1.13). Catalysed by D-alanine--poly(phosphoribitol) ligase subunit 1: dltA; membrane protein involved in D-alanine export: dltB; D-alanine transfer protein: dltD; D-alanine--poly(phosphoribitol) ligase subunit 2: dltC.
D-Alanine + (GlcNAc)2 (Gro)2 (ManNAc)1 (Rib-ol)1 (*)1 (P)3 (PP-Und)1 => (Ala)1 (GlcNAc)2 (Gro)2 (ManNAc)1 (Rib-ol)1 (*)1 (P)3 (PP-Und)1. ATP + D-Alanine + G13178 <=> AMP + Diphosphate + G13179 (R12875, EC 6.1.1.13). Catalysed by D-alanine--poly(phosphoribitol) ligase subunit 1: dltA; membrane protein involved in D-alanine export: dltB; D-alanine transfer protein: dltD; D-alanine--poly(phosphoribitol) ligase subunit 2: dltC.
Phosphatidylglycerol + Glc2-DAG => GroP-Glc2DAG. Phosphatidylglycerol + Glc2-DAG <=> 1,2-Diacyl-sn-glycerol + GroP-Glc2DAG (R12900, EC 2.7.8.20). Catalysed by lipoteichoic acid synthase: ltaS (LACPI_1095).
Phosphatidylglycerol + GroP-Glc2DAG => Polyglycerolphosphate lipoteichoic acid. n Phosphatidylglycerol + GroP-Glc2DAG <=> n 1,2-Diacyl-sn-glycerol + Polyglycerolphosphate lipoteichoic acid (R12901). Catalysed by lipoteichoic acid synthase: ltaS.
UDP-D-glucose + 1,2-Diacyl-sn-glycerol => alpha-Glc-DAG. UDP-D-glucose + 1,2-Diacyl-sn-glycerol <=> UDP + alpha-Glc-DAG (R12902, EC 2.4.1.337). Catalysed by 1,2-diacylglycerol 3-alpha-glucosyltransferase: LACPI_2243.
Phosphatidylglycerol + GroP-Gal-Glc-DAG => Polyglycerolphosphate lipoteichoic acid. n Phosphatidylglycerol + GroP-Gal-Glc-DAG <=> n 1,2-Diacyl-sn-glycerol + Polyglycerolphosphate lipoteichoic acid (R12813). Catalysed by lipoteichoic acid synthase: ltaS.

## Other genes on the map
lytR (LACPI_1412): Transcriptional regulator LytR [K01005; EC 2.7.8.-]
lytR (LACPI_1405): Putative transcriptional regulator LytR [K01005; EC 2.7.8.-]
LACPI_1452: Transcriptional regulator PSR [K01005; EC 2.7.8.-]
